A KEGG organism pathway
Organism: Panthera tigris altaica (Amur tiger) (Eukaryotes > Animals > Mammals > Carnivora)
Derived from the reference map by orthology, which does not show that the pathway is active here.

Interactions and regulation (reference wiring, genes placed by orthology)
* CD40LG activates CD40.

Genes
* TNF (102958919): tumor necrosis factor [K03156]
* CD40 (102972342): CD40 molecule [K03160]
* CD40LG (102969350): CD40 ligand [K03161]
* IL5 (102964358): interleukin 5 [K05428]
* IL4 (102963113): interleukin 4 [K05430]
* IL9 (102971669): interleukin 9 [K05432]
* IL13 (102963390): interleukin 13 [K05435]
* IL10 (102957558): interleukin 10 [K05443]
* 102954326: HLA class II histocompatibility antigen, DP beta 1 chain-like [K06752]
* 102954602: HLA class II histocompatibility antigen, DO alpha chain [K06752]
* 102956041: HLA class II histocompatibility antigen, DM alpha chain [K06752]
* 102956510: HLA class II histocompatibility antigen, DM beta chain [K06752]
* 102958869: HLA class II histocompatibility antigen, DO beta chain-like [K06752]
* 102959725: DLA class II histocompatibility antigen, DR-1 beta chain-like [K06752]
* 102960386: HLA class II histocompatibility antigen, DR alpha chain [K06752]
* 102961248: DLA class II histocompatibility antigen, DR-1 beta chain [K06752]
* 102966493: HLA class II histocompatibility antigen, DP alpha 1 chain [K06752]
* 102966781: DLA class II histocompatibility antigen, DR-1 beta chain-like [K06752]
* 107178930: HLA class II histocompatibility antigen, DR alpha chain-like [K06752]
* FCER1G (102966015): Fc fragment of IgE receptor Ig [K07983]
* FCER1A (102961871): Fc fragment of IgE receptor Ia [K08089]
* 102948661: high affinity immunoglobulin epsilon receptor subunit beta [K08090]
* 102963876: high affinity immunoglobulin epsilon receptor subunit beta [K08090]
* 102965334: high affinity immunoglobulin epsilon receptor subunit beta [K08090]
* MS4A2 (102966104): membrane spanning 4-domains A2 [K08090]
* EPX (102972484): eosinophil peroxidase [K10788; EC 1.11.1.7]

The pathway described above: Asthma - Panthera tigris altaica (Amur tiger)
KEGG pathway ptg05310
Class: Human Diseases > Immune disease
